Heme O biosynthesis in Algoriphagus boritolerans DSM 17298 = JCM 18970

Class: Porphyrin-containing compound metabolism. Proteins placed by automatic annotation (unreviewed entries).

Sub-pathway: heme O from protoheme
Step 1 of 1: heme o synthase (EC 2.5.1.141). Genes: ctaB (SAMN03080598_03646, A0A1H5ZP55)
  heme b + (2E,6E)-farnesyl diphosphate + H2O = Fe(II)-heme o + diphosphate [RHEA:28070]
